Organism: Phaseolus vulgaris. PlantSEED functional roles with their genes and reactions; genes were assigned by protein similarity to curated Arabidopsis enzymes.

Aspartate aminotransferase (EC 2.6.1.1)
  genes: Phvul.010G067200.1, Phvul.011G127800.1, Phvul.009G106800.1, Phvul.001G047000.1, Phvul.001G250600.1, Phvul.002G262100.1, Phvul.001G250500.1
  2-Oxoglutarate + L-Tyrosine <=> L-Glutamate + p-hydroxyphenylpyruvate
  2-Oxoglutarate + L-Phenylalanine <=> L-Glutamate + Phenylpyruvate
  2-Oxoglutarate + L-Aspartate <=> L-Glutamate + Oxaloacetate
Histidinol-phosphate aminotransferase (EC 2.6.1.9)
  genes: Phvul.004G083900.1
  2-Oxoglutarate + L-histidinol-phosphate <=> L-Glutamate + imidazole acetol-phosphate
  2-Oxoglutarate + L-Tyrosine <=> L-Glutamate + p-hydroxyphenylpyruvate
Tyrosine aminotransferase (EC 2.6.1.5)
  genes: Phvul.005G101300.1, Phvul.011G157500.1
  2-Oxoglutarate + L-Tyrosine <=> L-Glutamate + p-hydroxyphenylpyruvate
4-hydroxyphenylpyruvate dioxygenase (EC 1.13.11.27)
  genes: Phvul.008G194300.1
  O2 + p-hydroxyphenylpyruvate => CO2 + Homogentisate
Homogentisate solanesyltransferase (EC 2.5.-)
  genes: Phvul.007G263600.1, Phvul.007G263400.1
  H+ + Homogentisate + Solanesyl diphosphate => CO2 + PPi + 2-Methyl-6-solanyl-1,4-benzoquinol
2-methyl-6-solanyl-1,4-benzoquinone methyltransferase, eukaryotic type
  genes: Phvul.007G175500.1, Phvul.007G279000.1
  S-Adenosyl-L-methionine + 2-Methyl-6-solanyl-1,4-benzoquinol <=> S-Adenosyl-homocysteine + H+ + Plastoquinol-9
Solanesyl diphosphate synthase (EC 2.5.1.85)
  genes: Phvul.005G064200.1, Phvul.003G239100.1
  Isopentenyldiphosphate + pendp => PPi + all-trans-Hexaprenyl diphosphate
  Isopentenyldiphosphate + Geranylgeranyl diphosphate => PPi + pendp
  Isopentenyldiphosphate + Solanesyl diphosphate => PPi + all trans Decaprenyl diphosphate
  Isopentenyldiphosphate + Farnesylfarnesylgeraniol => PPi + Solanesyl diphosphate
  Isopentenyldiphosphate + Farnesyldiphosphate => PPi + Geranylgeranyl diphosphate
  Isopentenyldiphosphate + all-trans-Heptaprenyl diphosphate => PPi + Farnesylfarnesylgeraniol
  Isopentenyldiphosphate + all-trans-Hexaprenyl diphosphate => PPi + all-trans-Heptaprenyl diphosphate

PlantSEED subsystem: Plastoquinone biosynthesis.
Class: Cofactors
MetaCyc pathways covered: plastoquinol-9 biosynthesis I; 4-hydroxyphenylpyruvate biosynthesis